Organism: Streptomyces taklimakanensis. Proteins placed by automatic annotation (unreviewed entries).

Member: aconitate hydratase (EC 4.2.1.3). Genes: acnA (F0L17_20610, A0A6G2BHB9)
  citrate = D-threo-isocitrate [RHEA:10336]
Member: 3-isopropylmalate dehydratase (EC 4.2.1.33). Genes: leuC (F0L17_18990, A0A6G2BFV7)
  (2R,3S)-3-isopropylmalate = (2S)-2-isopropylmalate [RHEA:32287]

Pathway: propanoate degradation (organic acid metabolism) in Streptomyces taklimakanensis.
